# Glycoside Hydrolase family GH92

CAZy family.
Mechanism: Inverting a
3D Structure Status: ( α / α ) 6 barrel
Catalytic Nucleophile/Base: Asp
Catalytic Proton Donor: Glu

Activities (name, then the residues and bonds around the reacting bond, then the reactant):
EC 3.2.1.24: a-mannosidase [aDManp 1,X alcohol H2O
EC 3.2.1.113: mannosyl-oligosaccharide exo-a-1,2-mannosidase [aDManp 1,2 aDManp 1,6 aDManp H2O
EC 3.2.1.-: mannosyl-oligosaccharide exo-a-1,4-mannosidase [aDManp 1,4 DManp 1,X alcohol H2O
EC 3.2.1.-: mannosyl-oligosaccharide exo-a-1,3-mannosidase [aDManp 1,3 DManp 1,X alcohol H2O
EC 3.2.1.-: mannosyl-oligosaccharide endo-a-1,P-mannosidase aDManp 1,3 aDManp 1,X PO4 X,6 aDManp H2O
EC 3.2.1.-: a-1,2-mannosidase [aDManp 1,2 aDManp 1,X alcohol H2O
Characterized enzymes:
mannosyl-oligosaccharide α-1,2-mannosidase (BtGH92; BT3990; BT_3990), EC 3.2.1.113 - Bacteroides thetaiotaomicron VPI-5482; GenBank AAO79095.1; UniProt Q8A0N1; PDB 2WVX, 2WVZ, 2WW0, 2WW1, 2WW3, 2WZS
mannosyl-oligosaccharide α-1,2-mannosidase (BT2199), EC 3.2.1.113 - Bacteroides thetaiotaomicron VPI-5482; GenBank AAO77306.1; UniProt Q8A5N9; PDB 2WVY, 2WW2
α-mannosidase (BT3527), EC 3.2.1.24 - Bacteroides thetaiotaomicron VPI-5482; GenBank AAO78633.1; UniProt Q8A1Y1
α-1,2-mannosidase (BT3962), EC 3.2.1.113 - Bacteroides thetaiotaomicron VPI-5482; GenBank AAO79067.1; UniProt Q8A0Q9
α-1,2-mannosidase (BT3784), EC 3.2.1.113 - Bacteroides thetaiotaomicron VPI-5482; GenBank AAO78889.1; UniProt Q8A182
α-mannan α-1,2-mannosidase (BT2629), EC 3.2.1.113 - Bacteroides thetaiotaomicron VPI-5482; GenBank AAO77736.1; UniProt Q8A4H0
α-1,2-mannosidase (BT4092), EC 3.2.1.113 - Bacteroides thetaiotaomicron VPI-5482; GenBank AAO79197.1; UniProt Q8A0C9
α-1,3-mannosidase (BT1878), EC 3.2.1.- - Bacteroides thetaiotaomicron VPI-5482; GenBank AAO76985.1; UniProt Q8A6K3
α-1,3-mannosidase (BT3130), EC 3.2.1.- - Bacteroides thetaiotaomicron VPI-5482; GenBank AAO78236.1; UniProt Q8A325; PDB 6F8Z, 6F90
mannosyl-oligosaccharide α-1,3-mannosidase (BT3994), EC 3.2.1.- - Bacteroides thetaiotaomicron VPI-5482; GenBank AAO79099.1; UniProt Q8A0M7
α-mannosidase (BT3963), EC 3.2.1.24 - Bacteroides thetaiotaomicron VPI-5482; GenBank AAO79068.1; UniProt Q8A0Q8
α-1,3-mannosidase (BT3773), EC 3.2.1.- - Bacteroides thetaiotaomicron VPI-5482; GenBank AAO78878.1; UniProt Q8A193
mannosyl-oligosaccharide α-1,3-mannosidase (BT3991), EC 3.2.1.- - Bacteroides thetaiotaomicron VPI-5482; GenBank AAO79096.1; UniProt Q8A0N0
α-mannosidase (BT2948), EC 3.2.1.24 - Bacteroides thetaiotaomicron VPI-5482; GenBank AAO78054.1; UniProt Q8A3K6
mannosyl-oligosaccharide α-1,3-mannosidase (BT1769), EC 3.2.1.- - Bacteroides thetaiotaomicron VPI-5482; GenBank AAO76876.1; UniProt Q8A6V7
α-mannosidase (BT1032), EC 3.2.1.24 - Bacteroides thetaiotaomicron VPI-5482; GenBank AAO76139.1; UniProt Q8A8Y5
α-1,4-mannosidase (BT4093), EC 3.2.1.- - Bacteroides thetaiotaomicron VPI-5482; GenBank AAO79198.1; UniProt Q8A0C8
mannosyl-oligosaccharide α-1,3-mannosidase (BT3858), EC 3.2.1.- - Bacteroides thetaiotaomicron VPI-5482; GenBank AAO78963.1; UniProt Q8A113
α-1,4-mannosidase (BT4073), EC 3.2.1.- - Bacteroides thetaiotaomicron VPI-5482; GenBank AAO79178.1; UniProt Q8A0E8
α-1,4-mannosidase (BT3965), EC 3.2.1.- - Bacteroides thetaiotaomicron VPI-5482; GenBank AAO79070.1; UniProt Q8A0Q6; PDB 6F91, 6F92
α-mannosidase (BT2111), EC 3.2.1.24 - Bacteroides thetaiotaomicron VPI-5482; GenBank AAO77218.1; UniProt Q8A5X5
α-1,4-mannosidase (BT3530), EC 3.2.1.- - Bacteroides thetaiotaomicron VPI-5482; GenBank AAO78636.1; UniProt Q8A1X8
[N-glycan] (Man-1-Pi-6-Man-specific) uncapping α-mannosidase (CcGH92_5;CcMan5), EC 3.2.1.- - Cellulosimicrobium cellulans; GenBank AFK83609.1; UniProt K7PDX3, M1E1E9; PDB 2XSG, 4AQ0
CcGH92_1 / CcMan1, EC 3.2.1.24 - Cellulosimicrobium cellulans; GenBank AFK83605.1; UniProt K7PF02
CcGH92_2 / CcMan2, EC 3.2.1.24 - Cellulosimicrobium cellulans; GenBank AFK83606.1; UniProt K7PER8
mannosyl-oligosaccharide α-1,2-mannosidase (CcGH92_4;CcMan4), EC 3.2.1.113 - Cellulosimicrobium cellulans; GenBank AFK83608.1; UniProt K7PFJ9
exo‐α-1,2-mannosidase (EfGH92; WOW_02008), EC 3.2.1.113 - Enterococcus faecalis ATCC 10100; GenBank EOK07369.1; UniProt A0A125W3X8, Q832K9; PDB 7FE1, 7FE2
[N-glycan] exo-α-1,2-mannosidase (EfMan-I; EF2217), EC 3.2.1.113 - Enterococcus faecalis V583; GenBank AAO81948.1; UniProt Q832K9; PDB 6DWO
α-1,2-mannosidase / exo-α-1,2-mannanase (aMan2), EC 3.2.1.113 - Microbacterium sp. M-90; GenBank BAA76709.1; UniProt Q9WXI8
exo-α-1,2-mannosidase (NnGH92), EC 3.2.1.113 - Neobacillus novalis; GenBank CAD7619346.1; UniProt A0A7R9KAR8; PDB 7NSN
mannosyl-oligosaccharide α-1,3-mannosidase (HMPREF1534_02484), EC 3.2.1.- - Phocaeicola massiliensis; GenBank WP_005941513.1; UniProt U6RD63; PDB 7ZGM
α-mannosidase (Pb1081; SAMN04487762_1081), EC 3.2.1.24 - Polaribacter sp. Hel1_33_78; GenBank SDT98230.1
α-mannosidase (Pb1066; SAMN04487762_1066), EC 3.2.1.24 - Polaribacter sp. Hel1_33_78; GenBank SDT98007.1
α-1,2-mannosidase (PG1712), EC 3.2.1.- - Porphyromonas gingivalis W83; GenBank AAQ66721.1; UniProt F5HDD2
α-1,3-mannosidase (PG1711), EC 3.2.1.- - Porphyromonas gingivalis W83; GenBank AAQ66720.1; UniProt Q7MU52
α-mannosidase (PG0902), EC 3.2.1.24 - Porphyromonas gingivalis W83; GenBank AAQ66044.1; UniProt Q7MVX2
exo-α-1,3-mannosidase (Sc3Man; Solca_2958), EC 3.2.1.- - Solitalea canadensis DSM 3403; GenBank AFD07977.1; UniProt H8KNH9
mannosyl-oligosaccharide α-1,2/1,3-mannosidase (Sca2/3Man2693; Solca_3960), EC 3.2.1.113, 3.2.1.- - Solitalea canadensis DSM 3403; GenBank AFD08953.1; UniProt H8KM31
mannosyl-oligosaccharide α-1,2-mannosidase (SpGH92;SP_2145;SP2145), EC 3.2.1.113 - Streptococcus pneumoniae TIGR4; GenBank AAK76202.1; UniProt A0A0H2US35, A0A0Y0HIE3, Q97NA7; PDB 5SWI
α-mannosidase (ShAM1; Sh58433664; V8J11_28935), EC 3.2.1.24 - Streptomyces hygroscopicus subsp. hygroscopicus DSM 41954; GenBank WXA09421.1
[N-glycan] α-1,3-mannosidase (NixK;XCC2894), EC 3.2.1.- - Xanthomonas campestris pv. campestris str. ATCC 33913; GenBank AAM42166.1; UniProt Q8P6S1
α-mannosidase (AnGH92B;AN1197.2; ANIA_01197), EC 3.2.1.24 - Aspergillus nidulans FGSC A4; GenBank XP_050469023.1
mannosyl-oligosaccharide exo-α-1,3-mannosidase (AnGH92A; AN5392.2; ANIA_10672), EC 3.2.1.- - Aspergillus nidulans FGSC A4; GenBank XP_050468271.1